Organism: Trichophyton interdigitale MR816. Proteins placed by automatic annotation (unreviewed entries).

Sub-pathway: L-glutamate 5-semialdehyde from L-glutamate
Step 2 of 2: glutamate-5-semialdehyde dehydrogenase (EC 1.2.1.41). Genes: H109_03472 (A0A059JAL9)
  L-glutamate 5-semialdehyde + phosphate + NADP(+) = L-glutamyl 5-phosphate + NADPH + H(+) [RHEA:19541]

Sub-pathway: L-glutamate 5-semialdehyde from L-ornithine
Step 1 of 1: ornithine aminotransferase (EC 2.6.1.13). Genes: H109_02559 (A0A059JCL7), H109_02560 (A0A059JCS1)
  a 2-oxocarboxylate + L-ornithine = L-glutamate 5-semialdehyde + an L-alpha-amino acid [RHEA:13877]

Pathway: L-proline biosynthesis (amino-acid biosynthesis) in Trichophyton interdigitale MR816.
